One subsystem of EMBL GEMs Shewanella japonica KCTC 22435, a genome-scale metabolic model of Shewanella japonica KCTC 22435: 124 reactions and 73 genes.
The model file names no subsystems; reactions are grouped by the subsystem or pathway that their identifiers have in BiGG, VMH, KEGG or MetaCyc, so a group may be only a fragment of its pathway.

- 2',3'-Cyclic UMP + H2O → 3'-UMP + H+ in the periplasm. 2',3'-cyclic-nucleotide phosphodiesterase (UMP) (periplasm) (EC 3.1.4.16), encoded by WP_080915956.1 or WP_080915957.1.
- 3'-UMP + H2O → Phosphate + Uridine in the periplasm. 3'-nucleotidase (UMP) (periplasm) (EC 3.1.3.6), encoded by WP_080915956.1.
- 2',3'-Cyclic CMP + H2O → 3'-cmp + H+ in the periplasm. 2',3'-cyclic-nucleotide phosphodiesterase (CMP) (periplasm) (EC 3.1.4.16), encoded by WP_080915956.1 or WP_080915957.1.
- 3'-cmp + H2O → Cytidine + Phosphate in the periplasm. 3'-nucleotidase (CMP) (periplasm) (EC 3.1.3.6), encoded by WP_080915956.1 or WP_080915957.1.
- 2',3'-Cyclic AMP + H2O → 3'-AMP + H+ in the periplasm. 2',3'-cyclic-nucleotide phosphodiesterase (AMP) (periplasm) (EC 3.1.4.16), encoded by WP_080915956.1 or WP_080915957.1.
- 3'-AMP + H2O → Adenosine + Phosphate in the periplasm. 3'-nucleotidase (AMP) (periplasm) (EC 3.1.3.6), encoded by WP_080915956.1 or WP_080915957.1.
- 2',3'-Cyclic GMP + H2O → 3'-GMP + H+ in the periplasm. 2',3'-cyclic-nucleotide phosphodiesterase (GMP) (periplasm) (EC 3.1.4.16), encoded by WP_080915956.1 or WP_080915957.1.
- 3'-GMP + H2O → Guanosine + Phosphate in the periplasm. 3'-nucleotidase (GMP) (periplasm) (EC 3.1.3.6), encoded by WP_080915956.1 or WP_080915957.1.
- AMP + ATP ⇌ 2 ADP in the cytosol. Adenylate kinase (EC 2.7.4.3), encoded by WP_055024642.1.
- AMP + GTP ⇌ ADP + GDP in the cytosol. Adentylate kinase (GTP) (EC 2.7.4.4), encoded by WP_055024642.1.
- ATP → CAMP + Diphosphate in the cytosol. Adenylate cyclase (EC 4.6.1.1), encoded by WP_080916091.1 or WP_080917532.1.
- CAMP + H2O → AMP + H+ in the cytosol. 3',5'-cyclic-nucleotide phosphodiesterase (EC 3.1.4.53), encoded by WP_080915162.1 or WP_080915721.1.
- 2 ATP + H+ → P1,P4-Bis(5'-adenosyl) tetraphosphate + Diphosphate in the cytosol. Ap4A synthetase (EC 2.7.7), encoded by WP_080916746.1.
- P1,P4-Bis(5'-adenosyl) tetraphosphate + H2O → 2 ADP + 2 H+ in the cytosol. Ap4A hydrolase (EC 3.6.1.41), encoded by WP_080915144.1.
- ATP + H+ + H2O → ITP + Ammonium in the cytosol. ATP amine hydrolysis (spontaneous) (EC 3.5.4.18), spontaneous (no gene).
- AMP + ITP ⇌ ADP + IDP in the cytosol. Adentylate kinase (ITP), encoded by WP_055024642.1.
- H2O + ITP → H+ + IDP + Phosphate in the cytosol. Nucleoside-triphosphatase (ITP) (EC 3.6.1.5), encoded by WP_080916608.1 or WP_080916812.1.
- H2O + ITP → H+ + IMP + Diphosphate in the cytosol. Nucleoside triphosphate pyrophosphorylase (itp) (EC 3.6.1.8), encoded by WP_055026347.1.
- H2O + IMP → Inosine + Phosphate in the cytosol. 5'-nucleotidase (IMP) (EC 3.1.3.5), encoded by WP_055023773.1 or WP_080917470.1.
- ATP + Inosine → ADP + H+ + IMP in the cytosol. Insosine kinase (EC 2.7.1.73), encoded by WP_080916037.1.
- Inosine + Phosphate ⇌ Hypoxanthine + Alpha-D-Ribose 1-phosphate in the cytosol. Purine-nucleoside phosphorylase (Inosine) (EC 2.4.2.15), encoded by WP_055023726.1.
- H2O + Hypoxanthine + NAD+ → H+ + NADH + Xanthine in the cytosol. Hypoxanthine dehydrogenase (EC 1.17.1.4), encoded by WP_080914826.1 or WP_080914827.1 or WP_080916139.1.
- Phosphate + Xanthosine ⇌ Alpha-D-Ribose 1-phosphate + Xanthine in the cytosol. Purine-nucleoside phosphorylase (Xanthosine) (EC 2.4.2.1), encoded by WP_055023726.1.
- Adenosine + Phosphate ⇌ Adenine + Alpha-D-Ribose 1-phosphate in the cytosol. Purine-nucleoside phosphorylase (Adenosine) (EC 2.4.2.1), encoded by WP_055023726.1.
- Adenine + 5-Phospho-alpha-D-ribose 1-diphosphate → AMP + Diphosphate in the cytosol. Adenine phosphoribosyltransferase (EC 2.4.2.8), encoded by WP_055024652.1.
- Deoxyadenosine + Phosphate ⇌ 2-Deoxy-D-ribose 1-phosphate + Adenine in the cytosol. Purine-nucleoside phosphorylase (Deoxyadenosine) (EC 2.4.2.1), encoded by WP_055023726.1.
- Deoxyuridine + Phosphate ⇌ 2-Deoxy-D-ribose 1-phosphate + Uracil in the cytosol. Deoxyuridine phosphorylase (EC 2.4.2.4), encoded by WP_055023726.1 or WP_080916397.1.
- Deoxyguanosine + Phosphate ⇌ 2-Deoxy-D-ribose 1-phosphate + Guanine in the cytosol. Purine-nucleoside phosphorylase (Deoxyguanosine) (EC 2.4.2.4), encoded by WP_055023726.1.
- Deoxyinosine + Phosphate ⇌ 2-Deoxy-D-ribose 1-phosphate + Hypoxanthine in the cytosol. Purine-nucleoside phosphorylase (Deoxyinosine) (EC 2.4.2.4), encoded by WP_055023726.1.
- Phosphate + Thymidine ⇌ 2-Deoxy-D-ribose 1-phosphate + Thymine in the cytosol. Thymidine phosphorylase (EC 2.4.2.4), encoded by WP_080916397.1.
- Hypoxanthine + 5-Phospho-alpha-D-ribose 1-diphosphate → IMP + Diphosphate in the cytosol. Hypoxanthine phosphoribosyltransferase (Hypoxanthine) (EC 2.4.2.8), encoded by WP_055026273.1 or WP_080916683.1.
- Guanine + 5-Phospho-alpha-D-ribose 1-diphosphate → GMP + Diphosphate in the cytosol. Guanine phosphoribosyltransferase (EC 2.4.2.8), encoded by WP_055026273.1 or WP_080916683.1.
- ATP + GMP ⇌ ADP + GDP in the cytosol. Guanylate kinase (GMP:ATP) (EC 2.7.4.8), encoded by WP_055025247.1.
- GMP + H2O → Guanosine + Phosphate in the cytosol. 5'-nucleotidase (GMP) (EC 3.1.3.5), encoded by WP_055023773.1 or WP_080917090.1 or WP_080917470.1.
- ATP + Guanosine → ADP + GMP + H+ in the cytosol. Guanosine kinase (EC 2.7.1.73), encoded by WP_080916037.1.
- Guanosine + Phosphate ⇌ Guanine + Alpha-D-Ribose 1-phosphate in the cytosol. Purine-nucleoside phosphorylase (Guanosine) (EC 2.4.2.15), encoded by WP_055023726.1.
- Phosphate + Uridine ⇌ Alpha-D-Ribose 1-phosphate + Uracil in the cytosol. Pyrimidine-nucleoside phosphorylase (uracil) (EC 2.4.2.3), encoded by WP_055023524.1.
- 5-Phospho-alpha-D-ribose 1-diphosphate + Uracil → Diphosphate + UMP in the cytosol. Uracil phosphoribosyltransferase (EC 2.4.2.9), encoded by WP_055023801.1.
- H2O + UMP → Phosphate + Uridine in the cytosol. 5'-nucleotidase (UMP) (EC 3.1.3.5), encoded by WP_055023773.1 or WP_065109277.1 or WP_080914691.1 or WP_080917090.1 or WP_080917470.1.
- GTP + Uridine → GDP + H+ + UMP in the cytosol. Uridine kinase (GTP:Uridine) (EC 2.7.1.48), encoded by WP_055024449.1.
- ATP + UMP ⇌ ADP + UDP in the cytosol. UMP kinase (EC 2.7.4.4), encoded by WP_055023086.1 or WP_055024572.1.
- H2O + NAD+ + Xanthine → H+ + NADH + Urate in the cytosol. Xanthine dehydrogenase (EC 1.17.1.4), encoded by WP_080914826.1 or WP_080914827.1 or WP_080916139.1.
- 5-Phospho-alpha-D-ribose 1-diphosphate + Xanthine → Diphosphate + Xanthosine 5'-phosphate in the cytosol. Xanthine phosphoribosyltransferase (EC 2.4.2.8), encoded by WP_055026273.1.
- H2O + Xanthosine 5'-phosphate → Phosphate + Xanthosine in the cytosol. 5'-nucleotidase (XMP) (EC 3.1.3.5), encoded by WP_055023773.1 or WP_080917090.1 or WP_080917470.1.
- ATP + CMP ⇌ ADP + CDP in the cytosol. Cytidylate kinase (CMP) (EC 2.7.4.25), encoded by WP_055024572.1.
- ATP + CDP ⇌ ADP + CTP in the cytosol. Nucleoside-diphosphate kinase (ATP:CDP) (EC 2.7.4.6), encoded by WP_055024642.1 or WP_055024661.1.
- CTP + H2O → CDP + H+ + Phosphate in the cytosol. Nucleoside-triphosphatase (CTP) (EC 3.6.1.5), encoded by WP_080916812.1.
- CDP + Reduced thioredoxin → DCDP + H2O + Oxidized thioredoxin in the cytosol. Ribonucleoside-diphosphate reductase (CDP) (EC 1.17.4.1), encoded by WP_080916954.1 or (WP_080915766.1 and WP_080915767.1) or (WP_080915766.1 and WP_080915767.1 and WP_080916038.1) or (WP_080915766.1 and WP_080915767.1 and WP_080916954.1).
- ATP + DCMP ⇌ ADP + DCDP in the cytosol. Cytidylate kinase (dCMP) (EC 2.7.4.25), encoded by WP_055024572.1.
- ATP + DCDP ⇌ ADP + DCTP in the cytosol. Nucleoside-diphosphate kinase (ATP:dCDP) (EC 2.7.4.6), encoded by WP_055024642.1 or WP_055024661.1.
- DCTP + H+ + H2O → DUTP + Ammonium in the cytosol. DCTP deaminase (EC 3.5.4.13), encoded by WP_055024142.1.
- DUTP + H2O → DUMP + H+ + Diphosphate in the cytosol. DUTP diphosphatase (EC 3.6.1.23), encoded by WP_055025228.1.
- DUMP + H2O → Deoxyuridine + Phosphate in the cytosol. 5'-nucleotidase (dUMP) (EC 3.1.3.89), encoded by WP_055023773.1 or WP_055023994.1 or WP_065109277.1 or WP_080914691.1 or WP_080917090.1 or WP_080917470.1.
- ATP + Deoxyuridine → ADP + DUMP + H+ in the cytosol. Deoxyuridine kinase (ATP:Deoxyuridine) (EC 2.7.1.21), encoded by WP_080916208.1.
- DUMP + 5,10-Methylenetetrahydrofolate → 7,8-Dihydrofolate + DTMP in the cytosol. Thymidylate synthase (EC 2.1.1.45), encoded by WP_055025587.1 or WP_080915774.1.
- ATP + DTMP ⇌ ADP + DTDP in the cytosol. DTMP kinase (EC 2.7.4.9), encoded by WP_080915550.1.
- ATP + DTDP ⇌ ADP + DTTP in the cytosol. Nucleoside-diphosphate kinase (ATP:dTDP) (EC 2.7.4.6), encoded by WP_055024642.1 or WP_055024661.1.
- DTTP + H2O → DTMP + H+ + Diphosphate in the cytosol. Nucleoside triphosphate pyrophosphorylase (dttp) (EC 3.6.1.19), encoded by WP_080916360.1.
- DTMP + H2O → Phosphate + Thymidine in the cytosol. 5'-nucleotidase (dTMP) (EC 3.1.3.89), encoded by WP_055023773.1 or WP_055023994.1 or WP_065109277.1 or WP_080914691.1 or WP_080917090.1 or WP_080917470.1.
- ATP + Thymidine → ADP + DTMP + H+ in the cytosol. Thymidine kinase (ATP:thymidine) (EC 2.7.1.21), encoded by WP_080916208.1.
- ATP + DUMP ⇌ ADP + DUDP in the cytosol. Uridylate kinase (dUMP) (EC 2.7.4.9), encoded by WP_055023086.1.
- ATP + DUDP ⇌ ADP + DUTP in the cytosol. Nucleoside-diphosphate kinase (ATP:dUDP) (EC 2.7.4.6), encoded by WP_055024642.1 or WP_055024661.1.
- DCTP + H2O → DCMP + H+ + Diphosphate in the cytosol. Nucleoside triphosphate pyrophosphorylase (dctp) (EC 3.6.1.65), encoded by WP_080916360.1.
- DCMP + H2O → Deoxycytidine + Phosphate in the cytosol. 5'-nucleotidase (dCMP) (EC 3.1.3.89), encoded by WP_055023773.1 or WP_055023994.1 or WP_080917090.1 or WP_080917470.1.
- Deoxycytidine + H+ + H2O → Deoxyuridine + Ammonium in the cytosol. Deoxycytidine deaminase (EC 3.5.4.5), encoded by WP_080915948.1.
- CTP + H2O → CMP + H+ + Diphosphate in the cytosol. Nucleoside triphosphate pyrophosphorylase (ctp) (EC 3.6.1.8), encoded by WP_080916360.1.
- CTP + Reduced thioredoxin → DCTP + H2O + Oxidized thioredoxin in the cytosol. Ribonucleoside triphosphate reductase  CTP (EC 1.17.4.2), encoded by WP_080916056.1.
- CTP + Flavodoxin (reduced) - obsolete → DCTP + H2O + Flavodoxin (oxidized) - obsolete in the cytosol. Ribonucleoside-triphosphate reductase (CTP) (flavodoxin), encoded by (WP_080915673.1 and WP_080916056.1) or (WP_080914937.1 and WP_080915673.1 and WP_080916055.1 and WP_080916056.1).
- CTP + 2 Flavodoxin reduced + 2 H+ → DCTP + 2 Flavodoxin semi oxidized + H2O in the cytosol. Ribonucleoside-triphosphate reductase (CTP) (flavodoxin), encoded by (WP_080915673.1 and WP_080916056.1) or (WP_080914937.1 and WP_080915673.1 and WP_080916055.1 and WP_080916056.1).
- 2 GTP → 2 Diphosphate + Cyclic diguanosine monophosphate in the cytosol. Diguanylate cyclase, encoded by WP_055025295.1 or WP_080914564.1 or WP_080914667.1 or WP_080914723.1 or WP_080914791.1 or WP_080914809.1 or WP_080914876.1 or WP_080915086.1 or WP_080915290.1 or WP_080915328.1 or WP_080915589.1 or WP_080916071.1 or WP_080916427.1 or WP_080917078.1 or WP_080917193.1 or WP_080917527.1 or WP_080917534.1.
- GTP + H+ + H2O → Ammonium + XTP in the cytosol. GTP amine hydrolysis (spontaneous), spontaneous (no gene).
- H2O + XTP → H+ + Diphosphate + Xanthosine 5'-phosphate in the cytosol. Nucleoside triphosphate pyrophosphorylase (xtp) (EC 3.6.1.66), encoded by WP_055026347.1.
- H2O + 5-Phosphoguanylyl(3->5)guanosine → 2 GMP + H+ in the cytosol. Linear diguanylate phosphodiesterase, no gene assigned.
- ATP + GDP ⇌ ADP + GTP in the cytosol. Nucleoside-diphosphate kinase (ATP:GDP) (EC 2.7.4.6), encoded by WP_055024642.1 or WP_055024661.1.
- ATP + UDP ⇌ ADP + UTP in the cytosol. Nucleoside-diphosphate kinase (ATP:UDP) (EC 2.7.4.6), encoded by WP_055024642.1 or WP_055024661.1.
- H2O + UTP → H+ + Diphosphate + UMP in the cytosol. Nucleoside triphosphate pyrophosphorylase (utp) (EC 3.6.1.8), encoded by WP_080916360.1.
- Reduced thioredoxin + UTP → DUTP + H2O + Oxidized thioredoxin in the cytosol. Ribonucleoside triphosphate reductase  UTP (EC 1.17.4.2), encoded by WP_080916056.1.
- UTP + Flavodoxin (reduced) - obsolete → DUTP + H2O + Flavodoxin (oxidized) - obsolete in the cytosol. Ribonucleoside-triphosphate reductase (UTP) (flavodoxin), encoded by (WP_080915673.1 and WP_080916056.1) or (WP_080914937.1 and WP_080915673.1 and WP_080916055.1 and WP_080916056.1).
- 2 Flavodoxin reduced + 2 H+ + UTP → DUTP + 2 Flavodoxin semi oxidized + H2O in the cytosol. Ribonucleoside-triphosphate reductase (UTP) (flavodoxin), encoded by (WP_080915673.1 and WP_080916056.1) or (WP_080914937.1 and WP_080915673.1 and WP_080916055.1 and WP_080916056.1).
- ATP + H+ + Nicotinate D-ribonucleotide ⇌ Deamino-NAD+ + Diphosphate in the cytosol. Nicotinate-nucleotide adenylyltransferase (EC 2.7.7.18), encoded by WP_080915091.1.
- H2O + Xanthosine 5'-phosphate → Phosphate + Xanthosine in the periplasm. 5'-nucleotidase (XMP) (EC 3.1.3.5), encoded by WP_080917470.1.
- H2O + IMP → Inosine + Phosphate in the periplasm. 5'-nucleotidase (IMP) (EC 3.1.3.5), encoded by WP_080917470.1.
- DIMP + H2O → Deoxyinosine + Phosphate in the periplasm. 5'-nucleotidase (dIMP) (periplasm), encoded by WP_080917470.1.
- DUMP + H2O → Deoxyuridine + Phosphate in the periplasm. 5'-nucleotidase (dUMP) (EC 3.1.3.89), encoded by WP_080917470.1.
- H2O + UMP → Phosphate + Uridine in the periplasm. 5'-nucleotidase (UMP) (EC 3.1.3.5), encoded by WP_080917470.1.
- DCMP + H2O → Deoxycytidine + Phosphate in the periplasm. 5'-nucleotidase (dCMP) (EC 3.1.3.89), encoded by WP_080917470.1.
- CMP + H2O → Cytidine + Phosphate in the cytosol. 5'-nucleotidase (CMP) (EC 3.1.3.91), encoded by WP_055023773.1 or WP_080917090.1 or WP_080917470.1.
- Cytidine + H+ + H2O → Ammonium + Uridine in the cytosol. Cytidine deaminase (EC 3.5.4.5), encoded by WP_080915948.1.
- Cytidine + GTP → CMP + GDP + H+ in the cytosol. Cytidine kinase (GTP) (EC 2.7.1.48), encoded by WP_055024449.1.
- CMP + H2O → Cytidine + Phosphate in the periplasm. 5'-nucleotidase (CMP) (EC 3.1.3.91), encoded by WP_080917470.1.
- DTMP + H2O → Phosphate + Thymidine in the periplasm. 5'-nucleotidase (dTMP) (EC 3.1.3.89), encoded by WP_080917470.1.
- DAMP + H2O → Deoxyadenosine + Phosphate in the periplasm. 5'-nucleotidase (dAMP) (EC 3.1.3.89), encoded by WP_080917470.1.
- AMP + H2O → Adenosine + Phosphate in the cytosol. 5'-nucleotidase (AMP) (EC 3.1.3.5), encoded by WP_055023773.1 or WP_080917090.1 or WP_080917470.1.
- Adenosine + H+ + H2O → Inosine + Ammonium in the cytosol. Adenosine deaminase (EC 3.5.4.4), encoded by WP_080914511.1.
- Adenosine + ATP → ADP + AMP + H+ in the cytosol. Adenosine kinase (EC 2.7.1.74), encoded by WP_055024642.1.
- AMP + H2O → Adenosine + Phosphate in the periplasm. 5'-nucleotidase (AMP) (EC 3.1.3.5), encoded by WP_080917470.1.
- DGMP + H2O → Deoxyguanosine + Phosphate in the periplasm. 5'-nucleotidase (dGMP) (EC 3.1.3.89), encoded by WP_080917470.1.
- GMP + H2O → Guanosine + Phosphate in the periplasm. 5'-nucleotidase (GMP) (EC 3.1.3.5), encoded by WP_080917470.1.
- GTP + H2O → GDP + H+ + Phosphate in the cytosol. Nucleoside-triphosphatase (GTP) (EC 3.6.5.6), encoded by WP_080916812.1.
- GTP + H2O → GMP + H+ + Diphosphate in the cytosol. Nucleoside triphosphate pyrophosphorylase (gtp) (EC 3.6.1.8), encoded by WP_080915650.1 or WP_080916360.1 or WP_080917353.1.
- ATP + H2O → AMP + H+ + Diphosphate in the cytosol. Nucleoside triphosphate pyrophosphorylase (atp) (EC 3.6.1.8), encoded by WP_080916360.1.
- GTP + H2O → Guanosine + Inorganic triphosphate in the cytosol. Nucleoside triphosphate tripolyhydrolase, encoded by WP_080915668.1.
- ADP + Reduced thioredoxin → DADP + H2O + Oxidized thioredoxin in the cytosol. Ribonucleoside-diphosphate reductase (ADP) (EC 1.17.4.1), encoded by WP_080916954.1 or (WP_080915766.1 and WP_080915767.1) or (WP_080915766.1 and WP_080915767.1 and WP_080916038.1) or (WP_080915766.1 and WP_080915767.1 and WP_080916954.1).
- ATP + DAMP ⇌ ADP + DADP in the cytosol. Deoxyadenylate kinase (EC 2.7.4.3), encoded by WP_055024244.1 or WP_055024642.1.
- ATP + DADP ⇌ ADP + DATP in the cytosol. Nucleoside-diphosphate kinase (ATP:dADP) (EC 2.7.4.6), encoded by WP_055024642.1 or WP_055024661.1.
- DATP + H+ + H2O → DITP + Ammonium in the cytosol. DATP amine hydrolysis (spontaneous), spontaneous (no gene).
- DITP + H2O → DIMP + H+ + Diphosphate in the cytosol. Nucleoside triphosphate pyrophosphorylase (ditp) (EC 3.6.1.66), encoded by WP_055026347.1.
- DIMP + H2O → Deoxyinosine + Phosphate in the cytosol. 5'-nucleotidase (dIMP), encoded by WP_055023773.1 or WP_055023994.1.
- DATP + H2O → DAMP + H+ + Diphosphate in the cytosol. Nucleoside triphosphate pyrophosphorylase (datp) (EC 3.6.1.19), encoded by WP_080916360.1.
- DAMP + H2O → Deoxyadenosine + Phosphate in the cytosol. 5'-nucleotidase (dAMP) (EC 3.1.3.89), encoded by WP_055023773.1 or WP_055023994.1 or WP_080917090.1 or WP_080917470.1.
- Deoxyadenosine + H+ + H2O → Deoxyinosine + Ammonium in the cytosol. Deoxyadenosine deaminase (EC 3.5.4.4), encoded by WP_080914511.1.
- GDP + Reduced thioredoxin → DGDP + H2O + Oxidized thioredoxin in the cytosol. Ribonucleoside-diphosphate reductase (GDP) (EC 1.17.4.1), encoded by WP_080916954.1 or (WP_080915766.1 and WP_080915767.1) or (WP_080915766.1 and WP_080915767.1 and WP_080916038.1) or (WP_080915766.1 and WP_080915767.1 and WP_080916954.1).
- ATP + DGMP ⇌ ADP + DGDP in the cytosol. Deoxyguanylate kinase (dGMP:ATP) (EC 2.7.4.8), encoded by WP_055025247.1.
- ATP + DGDP ⇌ ADP + DGTP in the cytosol. Nucleoside-diphosphate kinase (ATP:dGDP) (EC 2.7.4.6), encoded by WP_055024642.1 or WP_055024661.1.
- DGTP + H2O → DGMP + H+ + Diphosphate in the cytosol. Nucleoside triphosphate pyrophosphorylase (dgtp) (EC 3.6.1.19), encoded by WP_080915650.1 or WP_080916360.1 or WP_080917353.1.
- DGMP + H2O → Deoxyguanosine + Phosphate in the cytosol. 5'-nucleotidase (dGMP) (EC 3.1.3.89), encoded by WP_055023773.1 or WP_055023994.1 or WP_080917090.1 or WP_080917470.1.
- DGTP + H2O → Deoxyguanosine + Inorganic triphosphate in the cytosol. Nucleoside triphosphate tripolyhydrolase (EC 3.1.5.1), encoded by WP_080915668.1.
- Reduced thioredoxin + UDP → DUDP + H2O + Oxidized thioredoxin in the cytosol. Ribonucleoside-diphosphate reductase (UDP) (EC 1.17.4.1), encoded by WP_080916954.1 or (WP_080915766.1 and WP_080915767.1) or (WP_080915766.1 and WP_080915767.1 and WP_080916038.1) or (WP_080915766.1 and WP_080915767.1 and WP_080916954.1).
- ATP + Reduced thioredoxin → DATP + H2O + Oxidized thioredoxin in the cytosol. Ribonucleoside triphosphate reductase  ATP (EC 1.17.4.2), encoded by WP_080916056.1.
- ATP + Flavodoxin (reduced) - obsolete → DATP + H2O + Flavodoxin (oxidized) - obsolete in the cytosol. Ribonucleoside-triphosphate reductase (ATP) (flavodoxin), encoded by (WP_080915673.1 and WP_080916056.1) or (WP_080914937.1 and WP_080915673.1 and WP_080916055.1 and WP_080916056.1).
- ATP + 2 Flavodoxin reduced + 2 H+ → DATP + 2 Flavodoxin semi oxidized + H2O in the cytosol. Ribonucleoside-triphosphate reductase (ATP) (flavodoxin), encoded by (WP_080915673.1 and WP_080916056.1) or (WP_080914937.1 and WP_080915673.1 and WP_080916055.1 and WP_080916056.1).
- GTP + Reduced thioredoxin → DGTP + H2O + Oxidized thioredoxin in the cytosol. Ribonucleoside triphosphate reductase  GTP (EC 1.17.4.2), encoded by WP_080916056.1.
- GTP + Flavodoxin (reduced) - obsolete → DGTP + H2O + Flavodoxin (oxidized) - obsolete in the cytosol. Ribonucleoside-triphosphate reductase (GTP) (flavodoxin), encoded by (WP_080915673.1 and WP_080916056.1) or (WP_080914937.1 and WP_080915673.1 and WP_080916055.1 and WP_080916056.1).
- 2 Flavodoxin reduced + GTP + 2 H+ → DGTP + 2 Flavodoxin semi oxidized + H2O in the cytosol. Ribonucleoside-triphosphate reductase (GTP) (flavodoxin), encoded by (WP_080915673.1 and WP_080916056.1) or (WP_080914937.1 and WP_080915673.1 and WP_080916055.1 and WP_080916056.1).

Subsystem: Nucleotide Salvage Pathway